Glycogen biosynthesis in Sphingobium indicum BiD32

Class: Glycan biosynthesis. Proteins placed by automatic annotation (unreviewed entries).

Member: glucose-1-phosphate adenylyltransferase (EC 2.7.7.27). Genes: glgC (EBBID32_31480, N1MPE1)
  alpha-D-glucose 1-phosphate + ATP + H(+) = ADP-alpha-D-glucose + diphosphate [RHEA:12120]
Member: starch synthase (EC 2.4.1.21). Genes: glgA (EBBID32_31470, N1MNI9)
  [(1->4)-alpha-D-glucosyl](n) + ADP-alpha-D-glucose = [(1->4)-alpha-D-glucosyl](n+1) + ADP + H(+) [RHEA:18189]
Other members. Genes: glgB (EBBID32_31490, N1MT02)
